Tetrahydrofolate interconversion in Streptococcus gordonii str. Challis substr. CH1

Class: One-carbon metabolism. Proteins placed by automatic annotation (unreviewed entries).

Member: methylenetetrahydrofolate reductase (NADH) (EC 1.5.1.54); methylenetetrahydrofolate reductase [NAD(P)H] (EC 1.5.1.20). Genes: metF (SGO_0311, A8AV20)
  (6S)-5-methyl-5,6,7,8-tetrahydrofolate + NAD(+) = (6R)-5,10-methylene-5,6,7,8-tetrahydrofolate + NADH + H(+) [RHEA:19821]
Member: formate--tetrahydrofolate ligase (EC 6.3.4.3). Genes: fhs-1 (SGO_1210, A8AXI7), fhs-2 (SGO_1808, A8AZ67)
  (6S)-5,6,7,8-tetrahydrofolate + formate + ATP = (6R)-10-formyltetrahydrofolate + ADP + phosphate [RHEA:20221]
